TCA cycle, glyoxylate bypass in Granulosicoccus antarcticus IMCC3135

Genome GCF_002215215.1 (Gammaproteobacteria); 2 of 2 orthologous groups present.

- AceA, Isocitrate lyase (COG2224; EC 4.1.3.1): IMCC3135_RS04070 (WP_088916431.1, 532 aa)
  D-threo-isocitrate = glyoxylate + succinate
- AceB, Malate synthase (COG2225; EC 2.3.3.9): IMCC3135_RS22830 (WP_088919693.1, 725 aa)
  glyoxylate + acetyl-CoA + H2O = (S)-malate + CoA + H(+)
